Lactase-phlorizin hydrolase (Lct, UniProt Q63719)

Organism: Rattus norvegicus
EC: 3.2.1.108; 3.2.1.62

Function
LPH splits lactose in the small intestine.

Reactions catalysed
α-D-Glucose + D-Galactose => α-Lactose + Water
α-Lactose + Water => D-Glucose + D-Galactose